(R)-mevalonate degradation in Winogradskyella aurantia

Class: Metabolic intermediate metabolism. Proteins placed by automatic annotation (unreviewed entries).

Sub-pathway: (S)-3-hydroxy-3-methylglutaryl-CoA from (R)-mevalonate
Step 1 of 1: hydroxymethylglutaryl-CoA reductase (EC 1.1.1.88). Genes: CA834_07450 (A0A265UVP6)
  (R)-mevalonate + 2 NAD(+) + CoA = (3S)-3-hydroxy-3-methylglutaryl-CoA + 2 NADH + 2 H(+) [RHEA:14833]
